# Amino acid metabolism > aspartate group amino acid biosynthesis > aspartate-derived amino acids > isoleucine > valine/leucine/isoleucine aminotransferase

Organism: Beta vulgaris subsp. vulgaris
Source: MapMan bin assignment (MapMan store resource 534)

Genes assigned to this bin (4):
bv1_014510_wjkq, bv6_137390_hpyy, bv8_197810_odgu, bv8_197820_zkpt

Identifier: 4.2.2.8.6
Parent bin: Amino acid metabolism > aspartate group amino acid biosynthesis > aspartate-derived amino acids > isoleucine
